A KEGG organism pathway
Organism: Hymenobacter tibetensis (Prokaryotes > Bacteria > Bacteroidota > Hymenobacter)
Genes are placed on KEGG's reference pathway by orthology. The organism may not use every step.

Reactions
Homogentisate => 4-Maleylacetoacetate. Homogentisate + Oxygen <=> 4-Maleylacetoacetate (R02519, EC 1.13.11.5). Catalysed by homogentisate 1,2-dioxygenase: MTX78_00675.
4-Fumarylacetoacetate => Fumarate + Acetoacetate. Acetoacetate + Fumarate <=> 4-Fumarylacetoacetate + H2O (R01364, EC 3.7.1.2). Catalysed by fumarylacetoacetase: fahA (MTX78_10210).
Acrylamide => Acrylic acid. Acrylic acid + Ammonia <=> Acrylamide + H2O (R05551, EC 3.5.1.4). Catalysed by amidase: MTX78_15785.
2-Phenylacetamide => Phenylacetic acid. 2-Phenylacetamide + H2O <=> Phenylacetic acid + Ammonia (R02540, EC 3.5.1.4). Catalysed by amidase: MTX78_15785.

The pathway described above: Styrene degradation - Hymenobacter tibetensis
KEGG pathway htb00643
Class: Metabolism > Xenobiotics biodegradation and metabolism
